One subsystem of EMBL GEMs Runella zeae DSM 19591, a genome-scale metabolic model of Runella zeae DSM 19591: 3 reactions and 4 genes.
The model file names no subsystems; reactions are grouped by the subsystem or pathway that their identifiers have in BiGG, VMH, KEGG or MetaCyc, so a group may be only a fragment of its pathway.

reaction | equation | compartment | EC | gene rule | PMID
Glycolate oxidase | Glycolate + O2 => Glyoxylate + Hydrogen peroxide | cytosol | 1.1.3.15 | WP_051210838.1 | -
Glyoxylate oxidase | Glyoxylate + H2O + NAD+ => 2 H+ + NADH + Oxalate | cytosol | - | WP_028668414.1 or WP_037328447.1 | -
Glycine oxidase | Glycine + H2O + O2 => Glyoxylate + Hydrogen peroxide + Ammonium | cytosol | 1.4.3.19, 1.4.3.3 | WP_028664939.1 | -

Subsystem: Glyoxylate and dicarboxylate metabolism